S-adenosyl-L-methionine biosynthesis in Bradyrhizobium nanningense

Class: Amino-acid biosynthesis. Proteins placed by automatic annotation (unreviewed entries).

Sub-pathway: S-adenosyl-L-methionine from L-methionine
Step 1 of 1: methionine adenosyltransferase (EC 2.5.1.6). Genes: metK (XH99_12510, A0A4Q0S6W7)
  L-methionine + ATP + H2O = S-adenosyl-L-methionine + phosphate + diphosphate [RHEA:21080]
